Path2Models BMID000000140726: Pentose and glucuronate interconversions
Organism: Thalassiosira pseudonana CCMP1335
5 reactions and 7 genes.
The model assigns no subsystems; reactions are grouped by the KEGG pathway of their KEGG reaction, so a group may be only a fragment of its pathway. Arrows are two-way because the pipeline did not curate directions.

1. UTP:alpha-D-glucose-1-phosphate uridylyltransferase, EC 2.7.7.9
   H(+) + diphosphate(3-) + UDP-D-glucose(2-) <-> H(+) + UTP (3-) + alpha-D-glucose 1-phosphate(2-)  (intracellular)
   Genes: THAPSDRAFT_262059

2. UTP:1-phospho-alpha-D-glucuronate uridylyltransferase, EC 2.7.7.44, 2.7.7.64
   H(+) + diphosphate(3-) + UDP-alpha-D-glucuronate(3-) <-> H(+) + 1-phosphonato-alpha-D-glucuronate(3-) + UTP (3-)  (intracellular)
   Genes: THAPSDRAFT_13482

3. UDP-glucose:NAD+ 6-oxidoreductase, EC 1.1.1.22
   H2O + UDP-D-glucose(2-) + 2 NAD(+) <-> 3 H(+) + 2 NADH(2-) + UDP-alpha-D-glucuronate(3-)  (intracellular)
   Genes: UGDH1

4. D-xylose:NADP+ 1-oxidoreductase, EC 1.1.1.179, 1.1.1.47, 1.3.1.20
   H(+) + D-xylono-1,5-lactone + NADPH <-> D-xylose + NADP(+)  (intracellular)
   Genes: THAPSDRAFT_23184 or THAPSDRAFT_36572

5. 2,5-dioxopentanoate:NADP+ 5-oxidoreductase, EC 1.2.1.-, 1.2.1.26, 1.2.1.3
   H2O + NADP(+) + 2,5-dioxopentanoate <-> 2 H(+) + 2-oxoglutarate + NADPH  (intracellular)
   Genes: ALD3 or ALD1